Pentose phosphate pathway in Blastopirellula marina DSM 3645
Subsystem of EMBL GEMs Blastopirellula marina DSM 3645, a genome-scale metabolic model of Blastopirellula marina DSM 3645. It holds 14 reactions and 15 genes.
The model file names no subsystems; reactions are grouped by the subsystem or pathway that their identifiers have in BiGG, VMH, KEGG or MetaCyc, so a group may be only a fragment of its pathway.

reaction | equation | compartment | EC | gene rule | PMID
Glucose 6-phosphate dehydrogenase | D-Glucose 6-phosphate + NADP+ <=> 6-phospho-D-glucono-1,5-lactone + H+ + NADPH | cytosol | 1.1.1.49 | WP_040351831.1 | -
6-phosphogluconolactonase | 6-phospho-D-glucono-1,5-lactone + H2O => 6-Phospho-D-gluconate + H+ | cytosol | 3.1.1.31 | WP_002652108.1 or WP_002652563.1 | -
6-phosphogluconate dehydratase | 6-Phospho-D-gluconate => 2-Dehydro-3-deoxy-D-gluconate 6-phosphate + H2O | cytosol | 4.2.1.12 | WP_002654752.1 | -
2-dehydro-3-deoxy-phosphogluconate aldolase | 2-Dehydro-3-deoxy-D-gluconate 6-phosphate => Glyceraldehyde 3-phosphate + Pyruvate | cytosol | 4.1.2.55 | WP_002652249.1 or WP_002653203.1 | -
Transaldolase | Glyceraldehyde 3-phosphate + Sedoheptulose 7-phosphate <=> D-Erythrose 4-phosphate + D-Fructose 6-phosphate | cytosol | 2.2.1.2 | WP_002655555.1 | -
Sedoheptulose 1,7-bisphosphate D-glyceraldehyde-3-phosphate-lyase | Sedoheptulose 1,7-bisphosphate <=> Dihydroxyacetone phosphate + D-Erythrose 4-phosphate | cytosol | 4.1.2.13 | WP_002650067.1 or WP_002653792.1 | -
Transketolase | D-Erythrose 4-phosphate + D-Xylulose 5-phosphate <=> D-Fructose 6-phosphate + Glyceraldehyde 3-phosphate | cytosol | 2.2.1.1 | WP_002650421.1 | -
Transketolase | Alpha-D-Ribose 5-phosphate + D-Xylulose 5-phosphate <=> Glyceraldehyde 3-phosphate + Sedoheptulose 7-phosphate | cytosol | 2.2.1.1 | WP_002650421.1 | -
Phosphofructokinase (s7p) | ATP + Sedoheptulose 7-phosphate => ADP + H+ + Sedoheptulose 1,7-bisphosphate | cytosol | 2.7.1.11 | WP_002655197.1 | -
Phosphogluconate dehydrogenase | 6-Phospho-D-gluconate + NADP+ => CO2 + NADPH + D-Ribulose 5-phosphate | cytosol | 1.1.1.44 | WP_002652774.1 | -
Ribulose 5-phosphate 3-epimerase | D-Ribulose 5-phosphate <=> D-Xylulose 5-phosphate | cytosol | 5.1.3.1 | WP_050769271.1 | -
Ribose-5-phosphate isomerase | Alpha-D-Ribose 5-phosphate <=> D-Ribulose 5-phosphate | cytosol | 5.3.1.6 | WP_002650685.1 or WP_002655316.1 | -
Glucose 6 phosphate isomerase | D-Glucose 6-phosphate <=> Beta D glucose 6 phosphate | cytosol | 5.3.1.9 | - | -
Beta-D-Glucose-6-phosphate NADP+ 1-oxoreductase | NADP+ + Beta D glucose 6 phosphate => 6-phospho-D-glucono-1,5-lactone + H+ + NADPH | cytosol | 1.1.1.49 | WP_040351831.1 | -